Gluconeogenesis in Agitococcus lubricus

Class: Carbohydrate biosynthesis. Proteins placed by automatic annotation (unreviewed entries).

Member: phosphoenolpyruvate carboxykinase (GTP) (EC 4.1.1.32). Genes: pckG (C8N29_11431, A0A2T5IW93)
  oxaloacetate + GTP = phosphoenolpyruvate + GDP + CO2 [RHEA:10388]
Member: pyruvate, water dikinase (EC 2.7.9.2). Genes: C8N29_1117 (A0A2T5IX05)
  pyruvate + ATP + H2O = phosphoenolpyruvate + AMP + phosphate + 2 H(+) [RHEA:11364]
Member: glucose-6-phosphate isomerase (EC 5.3.1.9). Genes: pgi (C8N29_10587, A0A2T5J087)
  alpha-D-glucose 6-phosphate = beta-D-fructose 6-phosphate [RHEA:11816]
Member: triose-phosphate isomerase (EC 5.3.1.1). Genes: tpiA (C8N29_10176, A0A2T5J305)
  D-glyceraldehyde 3-phosphate = dihydroxyacetone phosphate [RHEA:18585]
